# Lipid metabolism > lipid A biosynthesis

Organism: Physcomitrium patens
Source: MapMan bin assignment (PLAZA 5.0)

Lipid metabolism > lipid A biosynthesis > UDP-N-acetylglucosamine O-acyltransferase (LpxA) (1):
- LOC112282616 (putative acyl-[acyl-carrier-protein]--UDP-N-acetylglucosamine O-acyltransferase, mitochondrial)

Lipid metabolism > lipid A biosynthesis > UDP-3-O-acyl N-acetylglucosamine deacetylase (LpxC) (1):
- LOC112280499 (uncharacterized LOC112280499)

Lipid metabolism > lipid A biosynthesis > UDP-3-O-(3-hydroxymyristoyl)glucosamine N-acyltransferase (LpxD) (1):
LOC112281647

Lipid metabolism > lipid A biosynthesis > lipid-A-disaccharide synthase (LpxB) (3):
- LOC112287707 (putative lipid-A-disaccharide synthase, mitochondrial)
- LOC112294620 (uncharacterized LOC112294620)
- Pp3c10_3060

Lipid metabolism > lipid A biosynthesis > tetra-acyl-disaccharide kinase (LpxK) (1):
LOC112296044

Lipid metabolism > lipid A biosynthesis > 3-deoxy-D-manno-octulosonic acid (Kdo) transferase (KdtA) (1):
- LOC112274221 (putative 3-deoxy-D-manno-octulosonic acid transferase, mitochondrial)

Identifier: 5.6
Parent bin: Lipid metabolism
Child terms with annotated genes: Lipid metabolism > lipid A biosynthesis > UDP-N-acetylglucosamine O-acyltransferase (LpxA) (1); Lipid metabolism > lipid A biosynthesis > UDP-3-O-acyl N-acetylglucosamine deacetylase (LpxC) (1); Lipid metabolism > lipid A biosynthesis > UDP-3-O-(3-hydroxymyristoyl)glucosamine N-acyltransferase (LpxD) (1); Lipid metabolism > lipid A biosynthesis > lipid-A-disaccharide synthase (LpxB) (3); Lipid metabolism > lipid A biosynthesis > tetra-acyl-disaccharide kinase (LpxK) (1); Lipid metabolism > lipid A biosynthesis > 3-deoxy-D-manno-octulosonic acid (Kdo) transferase (KdtA) (1)
